A KEGG organism pathway
Organism: Pelagibacterium nitratireducens (Prokaryotes > Bacteria > Alphaproteobacteria > Pelagibacterium)
The steps and any description are KEGG's general ones. This genome's genes are matched to them by orthology.
Only part of this genome's gene assignments is listed here.

Reaction sequence 1
(1) L-Arginine => L-Ornithine. L-Arginine + H2O <=> L-Ornithine + Urea (R00551, EC 3.5.3.1). Catalysed by arginase: rocF (V6617_09700).
(2) L-Ornithine => Putrescine. L-Ornithine <=> Putrescine + CO2 (R00670, EC 4.1.1.17). Catalysed by ornithine decarboxylase: V6617_08570.

Reaction sequence 2 (genes listed for only part of it)
(1) L-Glutamate => L-Glutamyl 5-phosphate. ATP + L-Glutamate <=> ADP + L-Glutamyl 5-phosphate (R00239, EC 2.7.2.11). Catalysed by glutamate 5-kinase: proB (V6617_01240).
(2) L-Glutamyl 5-phosphate => L-Glutamate 5-semialdehyde. Reaction R03313.
(3) L-Glutamate 5-semialdehyde <=> (S)-1-Pyrroline-5-carboxylate. L-Glutamate 5-semialdehyde <=> (S)-1-Pyrroline-5-carboxylate + H2O (R03314). Non-enzymatic.
(4) (S)-1-Pyrroline-5-carboxylate <=> L-Proline. L-Proline + NADP+ <=> (S)-1-Pyrroline-5-carboxylate + NADPH + H+ (R01251, EC 1.5.1.2). Catalysed by pyrroline-5-carboxylate reductase: proC (V6617_05860).

Reaction sequence 3
(1) L-Proline => (S)-1-Pyrroline-5-carboxylate. L-Proline + Quinone <=> (S)-1-Pyrroline-5-carboxylate + Hydroquinone (R01253, EC 1.5.5.2). Catalysed by RHH-type transcriptional regulator, proline utilization regulon repressor / proline dehydrogenase / delta 1-pyrroline-5-carboxylate dehydrogenase: putA (V6617_13685).
(2) (S)-1-Pyrroline-5-carboxylate <=> L-Glutamate 5-semialdehyde. L-Glutamate 5-semialdehyde <=> (S)-1-Pyrroline-5-carboxylate + H2O (R03314). Non-enzymatic.
(3) L-Glutamate 5-semialdehyde => L-Glutamate. L-Glutamate 5-semialdehyde + NADP+ + H2O <=> L-Glutamate + NADPH + H+ (R13148, EC 1.2.1.88). Catalysed by RHH-type transcriptional regulator, proline utilization regulon repressor / proline dehydrogenase / delta 1-pyrroline-5-carboxylate dehydrogenase: putA.

Reaction sequence 4
(1) L-Ornithine <=> L-Glutamate 5-semialdehyde. L-Ornithine + 2-Oxoglutarate <=> L-Glutamate 5-semialdehyde + L-Glutamate (R00667, EC 2.6.1.13). Catalysed by ornithine--oxo-acid transaminase: rocD (V6617_09705).
(2) L-Glutamate 5-semialdehyde <=> (S)-1-Pyrroline-5-carboxylate. L-Glutamate 5-semialdehyde <=> (S)-1-Pyrroline-5-carboxylate + H2O (R03314). Non-enzymatic.
(3) (S)-1-Pyrroline-5-carboxylate <=> L-Proline. L-Proline + NAD+ <=> (S)-1-Pyrroline-5-carboxylate + NADH + H+ (R01248, EC 1.5.1.2). Catalysed by pyrroline-5-carboxylate reductase: proC. Alternatively: Reaction R01251 (proC), as in step 4 of reaction sequence 2.
(4) L-Proline => (S)-1-Pyrroline-5-carboxylate. Reaction R01253 (putA), as in step 1 of reaction sequence 3.

Further reactions
  L-Glutamate 5-semialdehyde => L-Glutamate. L-Glutamate 5-semialdehyde + NAD+ + H2O <=> L-Glutamate + NADH + H+ (R00245, EC 1.2.1.88). Catalysed by RHH-type transcriptional regulator, proline utilization regulon repressor / proline dehydrogenase / delta 1-pyrroline-5-carboxylate dehydrogenase: putA.
  (S)-1-Pyrroline-5-carboxylate => L-Glutamate. (S)-1-Pyrroline-5-carboxylate + NAD+ + 2 H2O <=> L-Glutamate + NADH + H+ (R00707, EC 1.2.1.88). Catalysed by RHH-type transcriptional regulator, proline utilization regulon repressor / proline dehydrogenase / delta 1-pyrroline-5-carboxylate dehydrogenase: putA.
  L-1-Pyrroline-3-hydroxy-5-carboxylate => Hydroxyproline. Hydroxyproline + NAD+ <=> L-1-Pyrroline-3-hydroxy-5-carboxylate + NADH + H+ (R03291, EC 1.5.1.2). Catalysed by pyrroline-5-carboxylate reductase: proC.
  L-1-Pyrroline-3-hydroxy-5-carboxylate => Hydroxyproline. Hydroxyproline + NADP+ <=> L-1-Pyrroline-3-hydroxy-5-carboxylate + NADPH + H+ (R03293, EC 1.5.1.2). Catalysed by pyrroline-5-carboxylate reductase: proC.
  L-4-Hydroxyglutamate semialdehyde => L-erythro-4-Hydroxyglutamate. L-erythro-4-Hydroxyglutamate + NADH + H+ <=> L-4-Hydroxyglutamate semialdehyde + NAD+ + H2O (R05051, EC 1.2.1.88). Catalysed by RHH-type transcriptional regulator, proline utilization regulon repressor / proline dehydrogenase / delta 1-pyrroline-5-carboxylate dehydrogenase: putA.
  L-erythro-4-Hydroxyglutamate => (4R)-4-Hydroxy-2-oxoglutarate. L-erythro-4-Hydroxyglutamate + 2-Oxoglutarate <=> (4R)-4-Hydroxy-2-oxoglutarate + L-Glutamate (R05052, EC 2.6.1.1). Catalysed by aspartate aminotransferase: V6617_16010.
  L-1-Pyrroline-3-hydroxy-5-carboxylate => L-erythro-4-Hydroxyglutamate. L-1-Pyrroline-3-hydroxy-5-carboxylate + NAD+ + 2 H2O <=> L-erythro-4-Hydroxyglutamate + NADH + H+ (R04444, EC 1.2.1.88). Catalysed by RHH-type transcriptional regulator, proline utilization regulon repressor / proline dehydrogenase / delta 1-pyrroline-5-carboxylate dehydrogenase: putA.
  L-1-Pyrroline-3-hydroxy-5-carboxylate => L-erythro-4-Hydroxyglutamate. L-1-Pyrroline-3-hydroxy-5-carboxylate + NADP+ + 2 H2O <=> L-erythro-4-Hydroxyglutamate + NADPH + H+ (R04445, EC 1.2.1.88). Catalysed by RHH-type transcriptional regulator, proline utilization regulon repressor / proline dehydrogenase / delta 1-pyrroline-5-carboxylate dehydrogenase: putA.
  Peptide => L-Proline. Peptide + H2O <=> L-Proline + Peptide (R00135, EC 3.4.11.5). Catalysed by proline iminopeptidase: pip (V6617_05155).
  trans-3-Hydroxy-L-proline => 1-Pyrroline-2-carboxylate. trans-3-Hydroxy-L-proline <=> 1-Pyrroline-2-carboxylate + H2O (R04374, EC 4.2.1.77). Catalysed by trans-L-3-hydroxyproline dehydratase: V6617_15635.

The pathway described above: Arginine and proline metabolism - Pelagibacterium nitratireducens
KEGG pathway pnf00330
Class: Metabolism > Amino acid metabolism

Modules complete in this genome
  Polyamine biosynthesis, arginine => ornithine => putrescine (M00134)
  Proline biosynthesis, glutamate => proline (M00015)
  Proline degradation, proline => glutamate (M00970)
